eumelanin biosynthesis

Organism: Arabidopsis halleri
Source: AhalleriCyc enzyme list, placed on PMN pathways by enzyme name (computationally predicted pathway/genome database)

Steps:
1. L-dopachrome => 5,6-dihydroxyindole-2-carboxylate (EC 5.3.3.12; DOPACHROME-DELTA-ISOMERASE-RXN)
   enzyme: L-dopachrome tautomerase, encoded by Ah5G21130, Ah6G01290, Ah8G23320
2. 5,6-dihydroxyindole-2-carboxylate + dioxygen + a reduced two electron carrier => indole-5,6-quinone-2-carboxylate + 2 H2O + an oxidized electron carrier (RXN-11406)
   no enzyme is linked to this step in the database
3. H+ + L-dopachrome => 5,6-dihydroxyindole + CO2 (RXN-11403; spontaneous)
4. 5,6-dihydroxyindole + dioxygen + a reduced two electron carrier => indole-5,6-quinone + 2 H2O + an oxidized electron carrier (RXN-11404)
   no enzyme is linked to this step in the database
5. indole-5,6-quinone + indole-5,6-quinone-2-carboxylate + 5,6-dihydroxyindole-2-carboxylate + 5,6-dihydroxyindole => melanochrome (RXN-11408)
   no enzyme is linked to this step in the database
   follows step 2
6. n melanochrome => eumelanin (RXN-11444)
   no enzyme is linked to this step in the database

Genes (3): Ah5G21130, Ah6G01290, Ah8G23320

Identifier: PWY-6498
Synonyms: melanochrome biosynthesis; melanogenesis
Pathway class: Other Biosynthesis
Evidence in the reference record: computational

Summary (from the reference record of this pathway):
Summary from MetaCyc:

Eumelanin is a common type of melanin pigment, which is found in hair and skin. There are two types of eumelanin, black and brown, which differ by their pattern of polymer bonds. A small amount of black eumelanin in the absence of other pigments causes grey hair, while a small amount of brown eumelanin in the absence of other pigments causes yellow (blond) color hair.

Spectroscopic studies of the biosynthesis of eumelanin showed that it takes place in three chromophoric phases. The first phase corresponds to the formation of the red pigment L-dopachrome (λmax 475 nm) (see L-dopa and L-dopachrome biosynthesis). The second phase corresponds to a purple intermediate, which was designated melanochrome, with a broad absorption maximum at 540 nm, and the third phase is characterized by a general absorption due to eumelanin.

The oxidation of L-dopachrome to melanochrome occurs spontaneously in vitro but has been shown to be under enzymatic control in vivo. L-dopachrome is converted into two compounds - a spontaneous decarboxylation to 5,6-dihydroxyindole, and an enzymatic tautomerization to 5,6-dihydroxyindole-2-carboxylate [PMID 4031539]. Both of these products are then oxidized to quinones, which are polymerized to form melanochrome and eventually eumelanin.

In vertebrates, the pathway involves the activities of three related proteins, all members of the tyrosinase gene family: tyrosinase (HS01248), tyrosinase-related protein 1 (G-11989) and tyrosinase-related protein 2 (G-11991).

The enzymatic activities of tyrosinase and tyrosinase-related protein 2 (L-dopachrome tautomerase) are well established. Tyrosinase is the initial, rate-limiting enzyme of melanogenesis, catalyzing the first two steps from L-tyrosine via L-dopa to dopaquinone, which goes through a series of spontaneous reactions yielding L-dopachrome (see L-dopa and L-dopachrome biosynthesis). Subsequently, the G-11991-encoded L-dopachrome tautomerase converts L-dopachrome into 5,6-dihydroxyindole-2-carboxylate (DHICA).

The role of the third family member, G-11989, is less clear. Despite its structural similarity to Tyr and Dct, the enzymatic function of Tyrp1 is controversial and might be species-specific [PMID 11775055]. A MONOMER-15620 (DHICA oxidase) activity has been demonstrated for the murine G-11989 protein [PMID 8027058, 7813420, 7855068], but in humans HS01248 and not TYRP1 performs this function [PMID 9758418, 11171088]. As Tyr and Tyrp1 are part of the ‘melanogenic complex’ and are known to form heterodimers, it is possible that the main function of human Tyrp1 is to stabilize tyrosinase [PMID 7787879, 9822646, 18042623].

The two products of L-dopachrome oxidation, indole-5,6-quinone and indole-5,6-quinone-2-carboxylate, polymerize to form a mixture of different dimers and trimers, known under the name melanochrome. The polymerization can be induced by the presence of certain metal ions such as Ni2+ or Zn2+, but could also be catalyzed enzymatically by tyrosinase or by peroxidases. Different routes were shown to result in the formation of different compounds. For example, studies using 5,6-dihydroxyindole as substrate found that the predominant product was the 2-2'-linked dimer 2-(5,6-dihydroxy-1H-indol-2-yl)-1H-indole-5,6-diol when metal ions were added, but the 2-4'-linked dimer 2-(5,6-dihydroxy-1H-indol-4-yl)-1H-indole-5,6-diol when tyrosinase was added. When peroxidase was added to the reaction, the 2-4'-linked dimer was still formed, but a third product, the 2-7'-linked dimer 2-(5,6-dihydroxy-1H-indol-7-yl)-1H-indole-5,6-diol was also present. Similarly, when indole-5,6-quinone-2-carboxylate was used as substrate, the predominant product was the 4-4'-linked dimer 4-(2-carboxylato-5,6-dihydroxy-1H-indol-4-yl)-5,6-dihydroxy-1H-indole-2-carboxylate when metal ions were added, but the 4-7'-linked dimer 7-(2-carboxylato-5,6-dihydroxy-1H-indol-4-yl)-5,6-dihydroxy-1H-indole-2-carboxylate when tyrosinase was added.

Defects in TYR result in various forms of albinism. Mutations in TYRP1 in mice result in brown fur, but mutations in the human gene result in a form of oculocutaneous albinism (OCA3).
